Organism: Bos taurus. Proteins placed by automatic annotation (unreviewed entries).

Sub-pathway: creatine from L-arginine and glycine
Step 1 of 2: glycine amidinotransferase (EC 2.1.4.1). Genes: Q6IU05
  L-arginine + glycine = guanidinoacetate + L-ornithine [RHEA:13201]
  taurine + L-arginine = taurocyamine + L-ornithine [RHEA:75947]
  beta-alanine + L-arginine = 3-guanidinopropanoate + L-ornithine [RHEA:75943]
  4-aminobutanoate + L-arginine = 4-guanidinobutanoate + L-ornithine [RHEA:75939]

Pathway: creatine biosynthesis (amine and polyamine biosynthesis) in Bos taurus.
